Fatty acid beta-oxidation in Sphingobium quisquiliarum P25

Class: Lipid metabolism. Proteins placed by automatic annotation (unreviewed entries).

Member: 3-hydroxyacyl-CoA dehydrogenase (EC 1.1.1.35). Genes: L288_07010 (T0GY02), L288_08290 (T0IFE7)
  a (3S)-3-hydroxyacyl-CoA + NAD(+) = a 3-oxoacyl-CoA + NADH + H(+) [RHEA:22432]
